# Thiamine metabolism - Empedobacter stercoris
KEGG pathway este00730
Organism: Empedobacter stercoris (Prokaryotes > Bacteria > Bacteroidota > Empedobacter)
Genes are placed on KEGG's reference pathway by orthology. The organism may not use every step.
Class: Metabolism > Metabolism of cofactors and vitamins

[Reactions]
* Thiamin monophosphate => Thiamin diphosphate. ATP + Thiamin monophosphate <=> ADP + Thiamin diphosphate (R00617, EC 2.7.4.16). Catalysed by thiamine-monophosphate kinase: thiL (HNV03_11440).
* Glycine => Iminoglycine. Glycine + Oxygen <=> Iminoglycine + Hydrogen peroxide (R07463, EC 1.4.3.19). Catalysed by glycine oxidase: HNV03_01020.
* Thiamin monophosphate => Thiamine. Thiamin monophosphate + H2O <=> Thiamine + Orthophosphate (R02135, EC 3.1.3.100). Catalysed by ribosome biogenesis GTPase / thiamine phosphate phosphatase: rsgA (HNV03_12705).
* Thiamine => Thiamin diphosphate. ATP + Thiamine <=> AMP + Thiamin diphosphate (R00619, EC 2.7.6.2). Catalysed by thiamine pyrophosphokinase: HNV03_04390.
* Thiamin diphosphate => Thiamin monophosphate. Thiamin diphosphate + H2O <=> Thiamin monophosphate + Orthophosphate (R00615, EC 3.6.1.-). Catalysed by ribosome biogenesis GTPase / thiamine phosphate phosphatase: rsgA.
* Thiamin diphosphate => Thiamin triphosphate. Thiamin diphosphate + ADP <=> Thiamin triphosphate + AMP (R11319, EC 2.7.4.3). Catalysed by adenylate kinase: HNV03_08730.
* D-Glyceraldehyde 3-phosphate + Pyruvate => 1-Deoxy-D-xylulose 5-phosphate. Pyruvate + D-Glyceraldehyde 3-phosphate <=> 1-Deoxy-D-xylulose 5-phosphate + CO2 (R05636, EC 2.2.1.7). Catalysed by 1-deoxy-D-xylulose-5-phosphate synthase: HNV03_10865.
* [Enzyme]-cysteine + L-Cysteine => [Enzyme]-S-sulfanylcysteine. [Enzyme]-cysteine + L-Cysteine <=> [Enzyme]-S-sulfanylcysteine + L-Alanine (R07460, EC 2.8.1.7). Catalysed by cysteine desulfurase: HNV03_07345.
